glutathione-peroxide redox reactions

Organism: Triticum urartu
Source: WheataCyc enzyme list, placed on PMN pathways by enzyme name (computationally predicted pathway/genome database)

Reactions in order:
1. 2 glutathione + hydrogen peroxide => glutathione disulfide + 2 H2O (EC 1.11.1.9; GLUTATHIONE-PEROXIDASE-RXN)
   enzyme: glutathione peroxidase, encoded by TuG1812G0200004603.01, TuG1812G0600002750.01, TuG1812G0200003421.01, TuG1812G0700001571.01
   follows step 3
2. 2 glutathione + a hydroperoxy-fatty-acyl-[lipid] => glutathione disulfide + a hydroxy-fatty-acyl-[lipid] + H2O (EC 1.11.1.12; 1.11.1.12-RXN)
   enzyme: glutathione peroxidase, encoded by TuG1812G0200004603.01, TuG1812G0600002750.01, TuG1812G0200003421.01, TuG1812G0700001571.01
   follows step 3
3. glutathione disulfide + NADPH + H+ => 2 glutathione + NADP+ (EC 1.8.1.7; GLUTATHIONE-REDUCT-NADPH-RXN)
   enzyme: glutathione reductase, encoded by TuG1812G0400003860.01, TuG1812G0600004106.01, TuG1812G0600004144.01
   follows step 1

Genes (7): TuG1812G0200004603.01, TuG1812G0600002750.01, TuG1812G0200003421.01, TuG1812G0700001571.01, TuG1812G0400003860.01, TuG1812G0600004106.01, TuG1812G0600004144.01

Identifier: PWY-4081
Pathway class: Reductant Biosynthesis
Evidence in the reference record: computational

Summary (from the reference record of this pathway):
General background: Within their life cycle plants are constantly confronted with the production of reactive oxygen species (ROS) generated in several metabolic processes such as photosynthesis and respiration. Plants have developed a sophisticated defense system including non-enzymatic and highly efficient enzymatic mechanisms to be protected from oxidative damage [PMID 11867229]. Thiols such as the main thiol and reductant in plants glutathione are involved in the detoxification of ROS and related stress factors maintaining the redox balance of the cell (see γ-glutamyl cycle). About the pathway: This pathway shows the reduction of various molecules such as peroxides, or protein-disulfides that are formed from two molecules of glutathione (GSH) and are condensed into the oxidized form of glutathione disulfide (GSSG). The Arabidopsis genome contains a small group of 8 genes encoding for glutathione peroxidases (GLX1-8) which have been shown to be expressed in various cell compartments [PMID 14617062] [PMID 17096689]. Amongst those GLX6 has been demonstrated to catalyze the reduction of hydroperoxides of phospholipids, hence acting as a phospholipid hydroperoxide glutathione peroxidase (PHGPX) (EC 1.11.1.12) in both mitochondria and cytosol [PMID 9511228] [PMID 14617062]. The exact molecular function of most of the remaining glutathione peroxidases remain to be experimentally verified, but it has been suggested that those isoenzymes may function to detoxify hydrogen peroxide using thioredoxin instead of glutathione [PMID 17096689]. The back reaction from GSSG to GSH is catalyzed by glutathione reductase. The gene encoding this enzyme has been identified and characterized in Arabidopsis thaliana. Genomic southern analysis indicates that GR exists as a single copy gene in Arabidopsis thaliana.
